Oxidative phosphorylation in Sulfurospirillum barnesii SES-3

Class: Energy metabolism. Proteins placed by automatic annotation (unreviewed entries).

Member: cytochrome-c oxidase (EC 7.1.1.9). Genes: Sulba_2033 (I3XZD8)
  4 Fe(II)-[cytochrome c] + O2 + 8 H(+)(in) = 4 Fe(III)-[cytochrome c] + 2 H2O + 4 H(+)(out) [RHEA:11436]
Other members. Genes: Sulba_2030 (I3XZD5)
